MapMan bin: DNA damage response > photoreactivation
Species: Allium sativum
Database: MapMan bin assignment (PLAZA 5.0)
Identifier: 14.9
Parent bin: DNA damage response
Child terms with annotated genes: DNA damage response > photoreactivation > 6-4-type photolyase (UVR3) (1); DNA damage response > photoreactivation > class II photolyase (PHR1) (1)

DNA damage response > photoreactivation > 6-4-type photolyase (UVR3) (1):
- Asa0G04823

DNA damage response > photoreactivation > class II photolyase (PHR1) (1):
Asa7G00769
